Organism: Homo sapiens
Evidence: text mining, prediction, high-throughput screens or automatic expansion of pathway diagrams; not curated as such by hand

Text-mined or predicted regulation:
- Transcription factors without a cited paper, each regulates transcription of [this gene product]: CTCF, E2F4, ETS1, FOS, SPI1 [PAZAR, DoRothEA confidence D]; NFYB [ENCODE-proximal]

Target: ZNF430
Identifier: Q9H8G1
Protein name: Zinc finger protein 430